Propanoyl-CoA degradation in Oncorhynchus mykiss

Class: Metabolic intermediate metabolism. Proteins placed by automatic annotation (unreviewed entries).

Sub-pathway: succinyl-CoA from propanoyl-CoA
Step 1 of 3: propionyl-CoA carboxylase (EC 6.4.1.3). Genes: LOC110495360 (A0A8K9XSG4), ENSOMYG00000008383.2 (A0A8K9XUR9)
  propanoyl-CoA + hydrogencarbonate + ATP = (S)-methylmalonyl-CoA + ADP + phosphate + H(+) [RHEA:23720]
Step 1 of 3: propionyl-CoA carboxylase (EC 6.4.1.3). Genes: ENSOMYG00000008383.2 (A0A8C7P3T1), LOC110495360 (A0A8K9UP78)
  propanoyl-CoA + hydrogencarbonate + ATP = (S)-methylmalonyl-CoA + ADP + phosphate + H(+) [RHEA:23720]
  butanoyl-CoA + hydrogencarbonate + ATP = (2S)-ethylmalonyl-CoA + ADP + phosphate + H(+) [RHEA:59520]
